TRNA-queuosine biosynthesis in Caballeronia insecticola

Class: tRNA modification. Proteins placed by automatic annotation (unreviewed entries).

Member: preQ1 synthase (EC 1.7.1.13). Genes: queF (BRPE64_ACDS02870, R4WT13)
  7-aminomethyl-7-carbaguanine + 2 NADP(+) = 7-cyano-7-carbaguanine + 2 NADPH + 3 H(+) [RHEA:13409]
Member: tRNA-guanosine(34) preQ1 transglycosylase (EC 2.4.2.29). Genes: tgt (BRPE64_ACDS03720, R4WT91)
  7-aminomethyl-7-carbaguanine + guanosine(34) in tRNA = 7-aminomethyl-7-carbaguanosine(34) in tRNA + guanine [RHEA:24104]
Member: S-adenosylmethionine:tRNA ribosyltransferase-isomerase (EC 2.4.99.17). Genes: queA (BRPE64_ACDS03730, R4WW25)
  7-aminomethyl-7-carbaguanosine(34) in tRNA + S-adenosyl-L-methionine = epoxyqueuosine(34) in tRNA + adenine + L-methionine + 2 H(+) [RHEA:32155]
Member: epoxyqueuosine reductase (EC 1.17.99.6). Genes: queG (BRPE64_ACDS22610, R4WST0)
  epoxyqueuosine(34) in tRNA + AH2 = queuosine(34) in tRNA + A + H2O [RHEA:32159]
